Organism: Lupinus albus
Source: MapMan bin assignment (PLAZA 5.0)

Genes assigned to this bin (7):
Lalb_Chr02g0159511, Lalb_Chr05g0225891, Lalb_Chr06g0175481, Lalb_Chr09g0335291, Lalb_Chr13g0300271, Lalb_Chr21g0318981, Lalb_Chr22g0355611

MapMan bin: Solute transport > porins > voltage-gated anion channel (VDAC)
Identifier: 24.4.1
Parent bin: Solute transport > porins
